Pathway: Biotin metabolism - Jeotgalibacillus sp. 10bf12
KEGG pathway jeb00780
Organism: Jeotgalibacillus sp. 10bf12
The steps and any description are KEGG's general ones. This genome's genes are matched to them by orthology.
Only part of this genome's gene assignments is listed here.
Class: Metabolism > Metabolism of cofactors and vitamins

[Reactions]
- Malonyl-[acp] methyl ester => 3-Ketoglutaryl-[acp] methyl ester. Malonyl-[acp] methyl ester + Malonyl-[acyl-carrier protein] <=> 3-Ketoglutaryl-[acp] methyl ester + CO2 + Acyl-carrier protein (R10115, EC 2.3.1.179). Catalysed by 3-oxoacyl-[acyl-carrier-protein] synthase II: fabF (DH10bf12_10550).
- Glutaryl-[acp] methyl ester => 3-Ketopimeloyl-[acp] methyl ester. Glutaryl-[acp] methyl ester + Malonyl-[acyl-carrier protein] <=> 3-Ketopimeloyl-[acp] methyl ester + CO2 + Acyl-carrier protein (R10119, EC 2.3.1.179). Catalysed by 3-oxoacyl-[acyl-carrier-protein] synthase II: fabF.
